Gut microbiome atlas model msp_1700: Nitrotoluene degradation
Organism: unclassified Erysipelatoclostridium (metagenomic species pangenome msp_1700)
3 reactions.
The model file names no subsystems; reactions are grouped by the subsystem or pathway that their identifiers have in BiGG, VMH, KEGG or MetaCyc, so a group may be only a fragment of its pathway.

reaction | equation | compartment | EC | gene rule | PMID
rxn07804 | 2 NADPH + 2 H+ + Trinitrotoluene → H2O + 2 NADP + 4-Hydroxylamino-2,6-dinitrotoluene | cytosol | 1.-.-.- | - | -
rxn07807 | 2 NADH + 2 H+ + Trinitrotoluene → H2O + 2 NAD + 4-Hydroxylamino-2,6-dinitrotoluene | cytosol | 1.-.-.- | - | -
rxn07832 | 2 NADH + 2 H+ + Trinitrotoluene ⇌ H2O + 2 NAD + 2-Hydroxylamino-4,6-dinitrotoluene | cytosol | 1.-.-.- | - | -